Coenzyme A biosynthesis in Pseudomonas japonica

Class: Cofactor biosynthesis. Proteins placed by automatic annotation (unreviewed entries).

Sub-pathway: CoA from (R)-pantothenate
Step 1 of 5: pantothenate kinase (EC 2.7.1.33). Genes: coaX (SAMN05444352_1522, A0A239M193)
  (R)-pantothenate + ATP = (R)-4'-phosphopantothenate + ADP + H(+) [RHEA:16373]
Step 3 of 5: phosphopantothenoylcysteine decarboxylase (EC 4.1.1.36); phosphopantothenate--cysteine ligase (CTP) (EC 6.3.2.5). Genes: coaBC (SAMN05444352_102381, A0A239B8D0)
  N-[(R)-4-phosphopantothenoyl]-L-cysteine + H(+) = (R)-4'-phosphopantetheine + CO2 [RHEA:16793]
  (R)-4'-phosphopantothenate + L-cysteine + CTP = N-[(R)-4-phosphopantothenoyl]-L-cysteine + CMP + diphosphate + H(+) [RHEA:19397]
Step 4 of 5: pantetheine-phosphate adenylyltransferase (EC 2.7.7.3). Genes: coaD (SAMN05444352_104179, A0A239CHU1)
  (R)-4'-phosphopantetheine + ATP + H(+) = 3'-dephospho-CoA + diphosphate [RHEA:19801]
Step 5 of 5: dephospho-CoA kinase (EC 2.7.1.24). Genes: coaE (SAMN05444352_10133, A0A238ZY50)
  3'-dephospho-CoA + ATP = ADP + CoA + H(+) [RHEA:18245]
